# KEGG_GLUCOSE-6-PHOSPHATE_1-DEHYDROGENASE

Organism: Populus trichocarpa
Source: PlantGSEA

glucose-6-phosphate 1-dehydrogenase

Genes (6):
Potri.001G059900, Potri.013G005200, Potri.014G166800, Potri.017G070200, Potri.003G168000, Potri.001G337400
